Organism: Methyloligella GL2, genome GCF_013341275.1 (Alphaproteobacteria); 7 of 11 orthologous groups of one pathway present.

- ThiC, 4-amino-2-methyl-5-hydroxymethylpyrimidine (HMP) synthase ThiC (COG0422; EC 4.1.99.17): HT051_RS05460 (WP_174541098.1, 624 aa)
  5-amino-1-(5-phospho-beta-D-ribosyl)imidazole + S-adenosyl-L-methionine = 4-amino-2-methyl-5-(phosphooxymethyl)pyrimidine + CO + 5'-deoxyadenosine + formate + L-methionine + 3 H(+)
- ThiD, Hydroxymethylpyrimidine/phosphomethylpyrimidine kinase (COG0351; EC 2.7.1.49;EC 2.7.4.7): HT051_RS10805 (WP_174542038.1, 270 aa)
  4-amino-5-hydroxymethyl-2-methylpyrimidine + ATP = 4-amino-2-methyl-5-(phosphooxymethyl)pyrimidine + ADP + H(+); 4-amino-2-methyl-5-(phosphooxymethyl)pyrimidine + ATP = 4-amino-2-methyl-5-(diphosphooxymethyl)pyrimidine + ADP
- ThiS, Sulfur carrier protein ThiS (COG2104): HT051_RS04305 (WP_174540889.1, 65 aa)
- ThiE, Thiamine monophosphate synthase (COG0352; EC 2.5.1.3): HT051_RS04295 (WP_174540887.1, 202 aa), HT051_RS04770 (WP_174540971.1, 207 aa)
  (1) 2-[(2R,5Z)-2-carboxy-4-methylthiazol-5(2H)-ylidene]ethyl phosphate + 4-amino-2-methyl-5-(diphosphooxymethyl)pyrimidine + 2 H(+) = thiamine phosphate + CO2 + diphosphate. (2) 2-(2-carboxy-4-methylthiazol-5-yl)ethyl phosphate + 4-amino-2-methyl-5-(diphosphooxymethyl)pyrimidine + 2 H(+) = thiamine phosphate + CO2 + diphosphate. (3) 4-methyl-5-(2-phosphooxyethyl)-thiazole + 4-amino-2-methyl-5-(diphosphooxymethyl)pyrimidine + H(+) = thiamine phosphate + diphosphate
- ThiG, Thiazole synthase ThiGH, ThiG subunit (COG2022; EC 2.8.1.10): HT051_RS04300 (WP_174540888.1, 264 aa)
  [ThiS sulfur-carrier protein]-C-terminal-Gly-aminoethanethioate + 2-iminoacetate + 1-deoxy-D-xylulose 5-phosphate = [ThiS sulfur-carrier protein]-C-terminal Gly-Gly + 2-[(2R,5Z)-2-carboxy-4-methylthiazol-5(2H)-ylidene]ethyl phosphate + 2 H2O + H(+)
- ThiH, 2-iminoacetate synthase ThiH (COG1060; EC 4.1.99.19): HT051_RS05445 (WP_246810186.1, 783 aa), HT051_RS12625 (WP_174542366.1, 797 aa)
  L-tyrosine + S-adenosyl-L-methionine + NADPH = 2-iminoacetate + 4-methylphenol + 5'-deoxyadenosine + L-methionine + NADP(+)
- ThiL, Thiamine monophosphate kinase (COG0611; EC 2.7.4.16): HT051_RS09135 (WP_174541742.1, 344 aa)
  thiamine phosphate + ATP = thiamine diphosphate + ADP
Not found in this genome: ThiI (COG0301), ThiM (COG2145), ThiN (COG1564), ThiR (COG1992)

Pathway or system: Thiamine biosynthesis.
